# Benzoate degradation - Methylocystis hydrogenophila
KEGG pathway msc00362
Organism: Methylocystis hydrogenophila (Prokaryotes > Bacteria > Alphaproteobacteria > Methylocystis)
Genes are placed on KEGG's reference pathway by orthology. The organism may not use every step.
Class: Metabolism > Xenobiotics biodegradation and metabolism

## Reactions
  Cyclohexane-1-carboxylate => trans-4-Hydroxycyclohexanecarboxylate. Cyclohexane-1-carboxylate + 2 Reduced ferredoxin + Oxygen + 2 H+ <=> trans-4-Hydroxycyclohexanecarboxylate + 2 Oxidized ferredoxin + H2O (R13327, EC 1.14.15.40). Catalysed by ferredoxin, 2Fe-2S: BN69_2451, BN69_2605, BN69_2649.
  2-Carboxy-2,5-dihydro-5-oxofuran-2-acetate <=> 2-Oxo-2,3-dihydrofuran-5-acetate. 2-Carboxy-2,5-dihydro-5-oxofuran-2-acetate <=> 2-Oxo-2,3-dihydrofuran-5-acetate + CO2 (R03470, EC 4.1.1.44). Catalysed by 4-carboxymuconolactone decarboxylase: BN69_2731.
  3-Hydroxypimeloyl-CoA => 3-Oxopimeloyl-CoA. 3-Hydroxypimeloyl-CoA + NAD+ <=> 3-Oxopimeloyl-CoA + NADH + H+ (R05305, EC 1.1.1.35). Catalysed by 3-hydroxyacyl-CoA dehydrogenase / enoyl-CoA hydratase / 3-hydroxybutyryl-CoA epimerase: BN69_3356.
  Crotonoyl-CoA => (S)-3-Hydroxybutanoyl-CoA. (S)-3-Hydroxybutanoyl-CoA <=> Crotonoyl-CoA + H2O (R03026, EC 4.2.1.17). Catalysed by enoyl-CoA hydratase: BN69_3665; 3-hydroxyacyl-CoA dehydrogenase / enoyl-CoA hydratase / 3-hydroxybutyryl-CoA epimerase: BN69_3356.
  (S)-3-Hydroxybutanoyl-CoA => Acetoacetyl-CoA. (S)-3-Hydroxybutanoyl-CoA + NADP+ <=> Acetoacetyl-CoA + NADPH + H+ (R01976, EC 1.1.1.157). Catalysed by 3-hydroxybutyryl-CoA dehydrogenase: BN69_2096.
  Acetoacetyl-CoA => Acetyl-CoA. 2 Acetyl-CoA <=> CoA + Acetoacetyl-CoA (R00238, EC 2.3.1.9). Catalysed by acetyl-CoA C-acetyltransferase: BN69_1000, BN69_3068, BN69_3358.
